Prephenate biosynthesis in Litchfieldella anticariensis FP35 = DSM 16096

Class: Metabolic intermediate biosynthesis. Proteins placed by automatic annotation (unreviewed entries).

Sub-pathway: prephenate from chorismate
Step 1 of 1: chorismate mutase (EC 5.4.99.5); prephenate dehydratase (EC 4.2.1.51). Genes: L861_18140 (S2L6Q8)
  chorismate = prephenate [RHEA:13897]
  prephenate + H(+) = 3-phenylpyruvate + CO2 + H2O [RHEA:21648]
